# Calm2
Organism: Rattus norvegicus (translated from human by orthology)
Evidence: text mining, prediction, high-throughput screens or automatic expansion of pathway diagrams; not curated as such by hand
Identifier: A0A8I6GG73

Text-mined or predicted regulation:
- Src (Proto-oncogene tyrosine-protein kinase Src) acts on Calm2 [REACH, Sparser; PMID 15866726, 18255058, 28462395]
- A0A8I6B409 acts on Calm2 [REACH; PMID 21236315]
- Calm1 (Calmodulin-1) acts on Calm2 [REACH; PMID 21236315]
- Calm2-ps2 acts on Calm2 [REACH; PMID 21236315]
- Sp1 (Transcription factor Sp1) induces transcription of Calm2 [ExTRI; PMID 10945244, 23018034, 9348238]
- Esr1 induces transcription of Calm2 [ExTRI, PAZAR, DoRothEA confidence D; PMID 16635015, 9837972]
- A6KMK2 induces transcription of Calm2 [ExTRI; PMID 10935538]
- Crem induces transcription of Calm2 [ExTRI; PMID 11050006]
- Fos (Protein c-Fos) induces transcription of Calm2 [ENCODE-distal, ExTRI, JASPAR, PAZAR, DoRothEA confidence C; PMID 10693946]
- Mef2a induces transcription of Calm2 [ExTRI; PMID 10825153]
- Myog induces transcription of Calm2 [ExTRI; PMID 11350961]
- Nr3c2 induces transcription of Calm2 [ExTRI; PMID 10945244]
- Pax3 induces transcription of Calm2 [ExTRI; PMID 10945244]
- Rela induces transcription of Calm2 [ExTRI; PMID 12556500]
- Sp3 represses transcription of Calm2 [GEREDB; PMID 10945244]
- Spi1 induces transcription of Calm2 [ExTRI; PMID 10945244]
- Tp53 (Cellular tumor antigen p53) induces transcription of Calm2 [ExTRI, PAZAR, DoRothEA confidence D; PMID 15225611]
- Transcription factors without a cited paper, each regulates transcription of Calm2: A0A0A0MY02, A6JX14, A6KCI3, A6KIC0, Fosl2, Foxm1, Six5, Smad3, Srebf1, Tgif2 [ReMap, DoRothEA confidence D]; A0A8I5ZMQ8 [ENCODE-proximal, PAZAR, DoRothEA confidence D]; A6JL80, A6KC47, Egr1, Ets1, Foxa1, Foxp1, Gata2, Gata3, Hnf4a, Mitf, Prdm14, Tal1, Zfp263 [PAZAR, DoRothEA confidence D]; Ep300 [ENCODE-distal, ENCODE-proximal]; Gata1, Maff, Pax5, Taf1, Tbp [ENCODE-proximal]; Jun [ENCODE-distal]; Tfap2c [JASPAR, PAZAR, DoRothEA confidence C]; Tfdp1 [ARACNe-GTEx, ReMap, DoRothEA confidence C]